Pathway: ABC transporters - Anastrepha ludens (Mexican fruit fly)
KEGG pathway alud02010
Organism: Anastrepha ludens (Mexican fruit fly) (Eukaryotes > Animals > Insects > Diptera)
The steps and any description are KEGG's general ones. This genome's genes are matched to them by orthology.
Class: Environmental Information Processing > Membrane transport

The ATP-binding cassette (ABC) transporters form one of the largest known protein families, and are widespread in bacteria, archaea, and eukaryotes. They couple ATP hydrolysis to active transport of a wide variety of substrates such as ions, sugars, lipids, sterols, peptides, proteins, and drugs. The structure of a prokaryotic ABC transporter usually consists of three components; typically two integral membrane proteins each having six transmembrane segments, two peripheral proteins that bind and hydrolyze ATP, and a periplasmic (or lipoprotein) substrate-binding protein. Many of the genes for the three components form operons as in fact observed in many bacterial and archaeal genomes. On the other hand, in a typical eukaryotic ABC transporter, the membrane spanning protein and the ATP-binding protein are fused, forming a multi-domain protein with the membrane-spanning domain (MSD) and the nucleotide-binding domain (NBD).

Genes
Abca3 (128858646): phospholipid-transporting ATPase ABCA3 [K05643]
128864543: phospholipid-transporting ATPase ABCA3-like [K05643]
Eato (128865212): phospholipid-transporting ATPase ABCA1 [K05643]
128867440: mitochondrial potassium channel ATP-binding subunit [K05655]
128858748: ATP-binding cassette sub-family B member 10, mitochondrial [K05657]
Mdr65 (128862529): multidrug resistance protein homolog 65 [K05658; EC 7.6.2.2]
Mdr49 (128865823): multidrug resistance protein homolog 49 [K05658; EC 7.6.2.2]
Mdr50 (128866597): ATP-dependent translocase ABCB1 [K05658; EC 7.6.2.2]
Hmt-1 (128871557): ATP-binding cassette sub-family B member 6 [K05661]
ABCB7 (128860240): iron-sulfur clusters transporter ABCB7, mitochondrial isoform X1 [K05662]
MRP (128863670): multidrug resistance-associated protein 1 isoform X1 [K05665; EC 7.6.2.3]
128867611: probable multidrug resistance-associated protein lethal(2)03659 [K05673]
Mrp5 (128867707): probable multidrug resistance-associated protein lethal(2)03659 [K05673]
128867717: probable multidrug resistance-associated protein lethal(2)03659 [K05673]
128863036: ATP-binding cassette sub-family C member 10 [K05674]
ABCD (128869556): ATP-binding cassette sub-family D member 1 isoform X1 [K05676; EC 7.6.2.4]
Pmp70 (128857280): ATP-binding cassette sub-family D member 3 [K05677; EC 7.6.2.4]
128860109: ATP-binding cassette subfamily G member 4 [K05679]
128862684: ATP-binding cassette sub-family G member 4 [K05679]
128862824: ATP-binding cassette subfamily G member 4 [K05679]
128863944: ATP-binding cassette sub-family G member 1 [K05679]
Atet (128864957): ATP-binding cassette sub-family G member 1 isoform X1 [K05679]
128865240: ATP-binding cassette sub-family G member 1 [K05679]
128865357: ATP-binding cassette subfamily G member 4 isoform X1 [K05679]
128862687: ATP-binding cassette sub-family G member 1 [K05680]
128863134: ATP-binding cassette sub-family G member 4 [K05680]
128864109: ATP-binding cassette sub-family G member 4-like isoform X1 [K05680]
E23 (128865121): ABC transporter G family member 1 isoform X1 [K05681]
128855235: ATP-binding cassette sub-family G member 5 [K05683]
128855234: ATP-binding cassette sub-family G member 8 [K05684]
